3-deoxy-D-manno-octulosonate biosynthesis in Dialister invisus DSM 15470

Class: Carbohydrate biosynthesis. Proteins placed by automatic annotation (unreviewed entries).

Sub-pathway: 3-deoxy-D-manno-octulosonate from D-ribulose 5-phosphate
Step 2 of 3: 3-deoxy-8-phosphooctulonate synthase (EC 2.5.1.55). Genes: kdsA (GCWU000321_00657, C9LMA8)
  D-arabinose 5-phosphate + phosphoenolpyruvate + H2O = 3-deoxy-alpha-D-manno-2-octulosonate-8-phosphate + phosphate [RHEA:14053]
